Pathway: Pentose and glucuronate interconversions - Weissella hellenica
KEGG pathway whe00040
Organism: Weissella hellenica (Prokaryotes > Bacteria > Bacilli > Weissella)
Projected from a reference pathway through KEGG orthologs, so not all of it need apply to this organism.
Class: Metabolism > Carbohydrate metabolism

## Reactions
  D-Xylulose <=> D-Xylulose 5-phosphate. ATP + D-Xylulose <=> ADP + D-Xylulose 5-phosphate (R01639, EC 2.7.1.17). Catalysed by xylulokinase: xylB (EFA59_07390).
  D-Glucose 1-phosphate => UDP-glucose. UTP + D-Glucose 1-phosphate <=> Diphosphate + UDP-glucose (R00289, EC 2.7.7.9). Catalysed by UTP--glucose-1-phosphate uridylyltransferase: EFA59_02200.
  2-Dehydro-3-deoxy-D-gluconate <=> (4S)-4,6-Dihydroxy-2,5-dioxohexanoate. 2-Dehydro-3-deoxy-D-gluconate + NAD+ <=> (4S)-4,6-Dihydroxy-2,5-dioxohexanoate + NADH + H+ (R01542, EC 1.1.1.127). Catalysed by 2-dehydro-3-deoxy-D-gluconate 5-dehydrogenase: EFA59_01615.
  D-Ribulose 5-phosphate <=> D-Xylulose 5-phosphate (R01529, EC 5.1.3.1). Catalysed by ribulose-phosphate 3-epimerase: EFA59_06245.
  D-Ribulose <=> D-Ribulose 5-phosphate. ATP + D-Ribulose <=> ADP + D-Ribulose 5-phosphate (R01526, EC 2.7.1.16). Catalysed by ribulokinase: EFA59_09045.
  L-Arabinose <=> L-Ribulose (R01761, EC 5.3.1.4). Catalysed by L-arabinose isomerase: EFA59_08420.
  L-Ribulose <=> L-Ribulose 5-phosphate. ATP + L-Ribulose <=> ADP + L-Ribulose 5-phosphate (R02439, EC 2.7.1.16). Catalysed by ribulokinase: EFA59_09045.
  L-Ribulose 5-phosphate <=> D-Xylulose 5-phosphate (R05850, EC 5.1.3.4). Catalysed by L-ribulose-5-phosphate 4-epimerase: EFA59_08425.
